ghrelin system pathway
Pan paniscus, Rat Genome Database Pathway Ontology annotations

Ghrelin is an appetite-stimulating hormone secreted primarily from the stomach in response to fasting that can downregulate energy expenditure and lead to weight increase.

Identifier: PW:0000539
Parent terms: is a peptide and protein hormone signaling pathway; part of energy homeostasis pathway
Evidence codes: ISO sequence orthology

Genes annotated directly (2):
- GHRL (ghrelin and obestatin prepropeptide): ISO PMID:15788704
- GHSR (growth hormone secretagogue receptor): ISO PMID:15788704
